Organism: Planococcus glaciei. Proteins placed by automatic annotation (unreviewed entries).

Member: tRNA (guanine(46)-N(7))-methyltransferase (EC 2.1.1.33). Genes: trmB (HF394_13875, A0A7H8QDK5)
  guanosine(46) in tRNA + S-adenosyl-L-methionine = N(7)-methylguanosine(46) in tRNA + S-adenosyl-L-homocysteine [RHEA:42708]

Pathway: N(7)-methylguanine-tRNA biosynthesis (trna modification) in Planococcus glaciei.
